Organism: Physcomitrium patens
Source: MapMan bin assignment (PLAZA 5.0)

Genes assigned to this bin (1):
- LOC112294534 (chromatin remodeling protein DDM1)

MapMan bin: Chromatin organisation > DNA methylation > RNA-independent DNA methylation > chromatin remodeling factor (DDM1)
Identifier: 12.5.2.1
Parent bin: Chromatin organisation > DNA methylation > RNA-independent DNA methylation
